Organism: Zea mays
Source: MapMan bin assignment (PLAZA 5.0)

Genes assigned to this bin (1):
- LOC100281352 (delta(14)-sterol reductase)

MapMan bin: Lipid metabolism > phytosterol biosynthesis > plant sterol pathway > sterol delta14 reductase
Identifier: 5.5.1.3
Parent bin: Lipid metabolism > phytosterol biosynthesis > plant sterol pathway
